L-histidine degradation into L-glutamate in Advenella kashmirensis WT001

Class: Amino-acid degradation. Proteins placed by automatic annotation (unreviewed entries).

Sub-pathway: L-glutamate from N-formimidoyl-L-glutamate (hydrolase route)
Step 1 of 1: formimidoylglutamase (EC 3.5.3.8). Genes: hutG (TKWG_04680, I3U8X4)
  N-formimidoyl-L-glutamate + H2O = formamide + L-glutamate [RHEA:22492]
